D-alanine biosynthesis in Lentzea tibetensis

Class: Amino-acid biosynthesis. Proteins placed by automatic annotation (unreviewed entries).

Sub-pathway: D-alanine from L-alanine
Step 1 of 1: alanine racemase (EC 5.1.1.1). Genes: FKR81_36350 (A0A563EIS0)
  L-alanine = D-alanine [RHEA:20249]
